Target: Trim28
Organism: Rattus norvegicus (translated from human by orthology)
Evidence: text mining, prediction, high-throughput screens or automatic expansion of pathway diagrams; not curated as such by hand
Identifier: O08629
Protein name: Transcription intermediary factor 1-beta

Text-mined or predicted regulation:
Rps6ka5 acts on Trim28 [REACH, Sparser; PMID 30323812, 33431060, 33657380]
A0A0G2K100 acts on Trim28 [REACH, Sparser; PMID 30323812]
A0A8I5ZYY0 acts on Trim28 [REACH; PMID 21858151]
A6J3X1 acts on Trim28 [REACH; PMID 21858151]
A6KFI3 acts on Trim28 [REACH; PMID 35031618]
A6KLN9 acts on Trim28 [REACH; PMID 21858151]
A6KNB5 acts on Trim28 [REACH; PMID 21858151]
Ccar2 acts on Trim28 [REACH; PMID 26158765]
Cdc73 acts on Trim28 [Sparser; PMID 33453168]
H2ac18 (Histone H2A type 2-A) acts on Trim28 [REACH; PMID 21858151]
H2ac25 (Histone H2A type 3) acts on Trim28 [REACH; PMID 21858151]
H2aj (Histone H2A.J) acts on Trim28 [REACH; PMID 21858151]
Hist1h2anl2 acts on Trim28 [REACH; PMID 21858151]
Il2 (Interleukin-2) acts on Trim28 [Sparser; PMID 27566939]
Mtor acts on Trim28 [Sparser; PMID 25846574]
Nup214 acts on Trim28 [Sparser; PMID 28851455]
Rps6ka3 acts on Trim28 [NetworKIN; PMID 17570479]
Slc26a4 (Pendrin) acts on Trim28 [REACH; PMID 26748828]
Xrcc6 acts on Trim28 [REACH; PMID 35031618]
A6K1L8 induces transcription of Trim28 [ExTRI; PMID 12167632]
Irf1 induces transcription of Trim28 [ExTRI; PMID 18381204]
Nfkb2 induces transcription of Trim28 [ExTRI; PMID 15596820]
Nkx3-1 induces transcription of Trim28 [ExTRI; PMID 17942393]
Nr2c1 (Nuclear receptor subfamily 2 group C member 1) induces transcription of Trim28 [ExTRI; PMID 24092935]
Nr2c2 induces transcription of Trim28 [ExTRI; PMID 24092935]
Nsd2 induces transcription of Trim28 [ExTRI; PMID 22972034]
Rela induces transcription of Trim28 [ExTRI; PMID 21810609]
Tbx15 induces transcription of Trim28 [ExTRI; PMID 17942393]
Tp53 (Cellular tumor antigen p53) induces transcription of Trim28 [ExTRI; PMID 17942928]
Zfp46 induces transcription of Trim28 [ExTRI; PMID 19695231]
Zfp647 induces transcription of Trim28 [ExTRI; PMID 17079232]
Zkscan7 induces transcription of Trim28 [ExTRI; PMID 20221260]
Transcription factors without a cited paper, each regulates transcription of Trim28: E2f4 [ARACNe-GTEx, ENCODE-proximal, HOCOMOCO, PAZAR, DoRothEA confidence B]; Egr1, Ets1 [PAZAR, DoRothEA confidence D]; Smad5, Thap1 [ReMap, DoRothEA confidence D]
Phosphorylation at Ser19 by Mapk7 [PhosphoNetworks]; Map3k7 [PhosphoNetworks]; Irak3 [PhosphoNetworks]; Stk16 [PhosphoNetworks]; Mapk8 [PhosphoNetworks]
Phosphorylation at Ser24 by Mapk7 [PhosphoNetworks]; Map3k7 [PhosphoNetworks]; Mapk8 [PhosphoNetworks]
Phosphorylation at Ser27 by Map3k7 [PhosphoNetworks]; Clk2 [PhosphoNetworks]
Phosphorylation at Ser47 by A6IP60 [PhosphoNetworks]
Phosphorylation at Ser49 by Irak3 [PhosphoNetworks]
Phosphorylation at Ser51 by Mapk7 [PhosphoNetworks]; Mknk2 [PhosphoNetworks]; Irak3 [PhosphoNetworks]; Mapk8 [PhosphoNetworks]; Clk2 [PhosphoNetworks]
Phosphorylation at Ser52 by Mapk7 [PhosphoNetworks]; Mknk2 [PhosphoNetworks]; Irak3 [PhosphoNetworks]; Mapk8 [PhosphoNetworks]; Clk2 [PhosphoNetworks]
Phosphorylation at Ser439 by A6IP60 [PhosphoNetworks]; Map3k7 [PhosphoNetworks]; Stk16 [PhosphoNetworks]
Phosphorylation at Ser472 by Clk2 [PhosphoNetworks]
Phosphorylation at Ser474 by A6J4J4 [REACH, Sparser; PMID 23346550, 24754998, 30323812, 33322746]; Atr [REACH; PMID 33665206]; A0A0G2K100 [REACH, Sparser; PMID 30323812]; Ccar2 [REACH; PMID 26158765]; Il2 [Sparser; PMID 27566939]; Rps6ka3 [KEA; PMID 17570479]; A6IP60 [PhosphoNetworks]; Clk2 [PhosphoNetworks]; Prkaca [PhosphoNetworks]
Phosphorylation at Ser490 by Prkcz [PhosphoNetworks]
Phosphorylation at Ser502 by Irak3 [PhosphoNetworks]
Phosphorylation at Ser595 by Mapk3 [PhosphoNetworks]; Mapk7 [PhosphoNetworks]; Mapk8 [PhosphoNetworks]
Phosphorylation at Ser597 by A6IP60 [PhosphoNetworks]
Phosphorylation at Ser599 by A6IP60 [PhosphoNetworks]; Map3k7 [PhosphoNetworks]; Mknk2 [PhosphoNetworks]
Phosphorylation at Thr600 by Clk2 [PhosphoNetworks]
Phosphorylation at Ser601 by A6IP60 [PhosphoNetworks]
Phosphorylation at Thr612 by Map3k7 [PhosphoNetworks]
Phosphorylation at Ser613 by Clk2 [PhosphoNetworks]
Phosphorylation at Ser684 by A6IP60 [PhosphoNetworks]; Clk2 [PhosphoNetworks]
Phosphorylation at Ser690 by Mknk2 [PhosphoNetworks]
Phosphorylation at Ser698 by Mapk3 [PhosphoNetworks]; Mapk7 [PhosphoNetworks]; Mapk8 [PhosphoNetworks]
Phosphorylation at Ser753 by Mapk3 [PhosphoNetworks]; Mapk7 [PhosphoNetworks]; Mapk8 [PhosphoNetworks]
Phosphorylation at Tyr756 by A6J6S3 [PhosphoNetworks]
Phosphorylation at Ser758 by Mapk3 [PhosphoNetworks]; Mapk7 [PhosphoNetworks]; Mapk8 [PhosphoNetworks]
Phosphorylation at Ser824 by Prkdc [REACH, Sparser; PMID 23370278, 27432546, 32133046, 35031618]; Trim28 [REACH, Sparser; PMID 19162180, 23260667, 24120666]; A0A0G2K8L3 [Sparser; PMID 33322746]; Chek1 [REACH; PMID 21858151]; H2ac25 [REACH; PMID 21858151]; H2ac18 [REACH; PMID 21858151]; A6KLN9 [REACH; PMID 21858151]; H2aj [REACH; PMID 21858151]; A0A8I5ZYY0 [REACH; PMID 21858151]; A6KNB5 [REACH; PMID 21858151]; A6J3X1 [REACH; PMID 21858151]; Hist1h2anl2 [REACH; PMID 21858151]; Slc26a4 [REACH; PMID 26748828]; Xrcc6 [REACH; PMID 35031618]; A6KFI3 [REACH; PMID 35031618]; Nup214 [Sparser; PMID 28851455]; Cdc73 [Sparser; PMID 33453168]